Organism: Brevibacterium iodinum ATCC 49514. Proteins placed by automatic annotation (unreviewed entries).

Sub-pathway: isopentenyl diphosphate from 1-deoxy-D-xylulose 5-phosphate
Step 1 of 6: 1-deoxy-D-xylulose-5-phosphate reductoisomerase (EC 1.1.1.267). Genes: dxr (BI49514_00914, A0A2H1IF85)
  2-C-methyl-D-erythritol 4-phosphate + NADP(+) = 1-deoxy-D-xylulose 5-phosphate + NADPH + H(+) [RHEA:13717]
Step 3 of 6: 4-(cytidine 5'-diphospho)-2-C-methyl-D-erythritol kinase (EC 2.7.1.148). Genes: ispE (BI49514_00013, A0A2H1HMQ5)
  4-CDP-2-C-methyl-D-erythritol + ATP = 4-CDP-2-C-methyl-D-erythritol 2-phosphate + ADP + H(+) [RHEA:18437]
Step 4 of 6: 2-C-methyl-D-erythritol 2,4-cyclodiphosphate synthase (EC 4.6.1.12). Genes: ispF (BI49514_00343, A0A2H1HVB8)
  4-CDP-2-C-methyl-D-erythritol 2-phosphate = 2-C-methyl-D-erythritol 2,4-cyclic diphosphate + CMP [RHEA:23864]
Step 5 of 6: (E)-4-hydroxy-3-methylbut-2-enyl-diphosphate synthase (flavodoxin) (EC 1.17.7.3). Genes: ispG (BI49514_00917, A0A2H1IFF0)
  (2E)-4-hydroxy-3-methylbut-2-enyl diphosphate + oxidized [flavodoxin] + H2O + 2 H(+) = 2-C-methyl-D-erythritol 2,4-cyclic diphosphate + reduced [flavodoxin] [RHEA:43604]

Pathway: isopentenyl diphosphate biosynthesis via DXP pathway (isoprenoid biosynthesis) in Brevibacterium iodinum ATCC 49514.
